EMBL GEMs Dethiosulfovibrio salsuginis USBA 82: Threonine and Lysine Metabolism
Organism: Dethiosulfovibrio salsuginis USBA 82
12 reactions and 15 genes.
The model file names no subsystems; reactions are grouped by the subsystem or pathway that their identifiers have in BiGG, VMH, KEGG or MetaCyc, so a group may be only a fragment of its pathway.

- L-Aspartate + ATP <=> 4-Phospho-L-aspartate + ADP in the cytosol. Aspartate kinase (EC 2.7.2.4), encoded by WP_085543657.1 or WP_085545117.1.
- L-Aspartate 4-semialdehyde + NADP+ + Phosphate <=> 4-Phospho-L-aspartate + H+ + NADPH in the cytosol. Aspartate-semialdehyde dehydrogenase (EC 1.2.1.11), encoded by WP_085545118.1.
- L-Allo-threonine + NADP+ <=> L-2-Amino-3-oxobutanoate + H+ + NADPH in the cytosol. L-allo-threonine dehydrogenase (EC 1.1.1.381), no gene assigned.
- L-Homoserine + NADP+ <=> L-Aspartate 4-semialdehyde + H+ + NADPH in the cytosol. Homoserine dehydrogenase (NADPH) (EC 1.1.1.3), encoded by WP_085545117.1 or WP_085545119.1.
- L-Aspartate 4-semialdehyde + Pyruvate => 2,3-Dihydrodipicolinate + H+ + 2 H2O in the cytosol. Dihydrodipicolinate synthase, encoded by WP_085543654.1.
- ATP + L-Homoserine => ADP + H+ + O-Phospho-L-homoserine in the cytosol. Homoserine kinase (EC 2.7.1.39), encoded by WP_085543585.1.
- H2O + O-Phospho-L-homoserine => Phosphate + L-Threonine in the cytosol. Threonine synthase (EC 4.2.3.1), encoded by WP_085543586.1 or WP_085545015.1.
- H2O + N-Succinyl-LL-2,6-diaminoheptanedioate => LL-2,6-Diaminoheptanedioate + Succinate in the cytosol. Succinyl-diaminopimelate desuccinylase (EC 3.5.1.18), encoded by WP_085544070.1 or WP_085544276.1 or WP_085545420.1.
- LL-2,6-Diaminoheptanedioate <=> Meso-2,6-Diaminoheptanedioate in the cytosol. Diaminopimelate epimerase (EC 5.1.1.7), encoded by WP_085543861.1.
- Meso-2,6-Diaminoheptanedioate + H+ => CO2 + L-Lysine in the cytosol. Diaminopimelate decarboxylase (EC 4.1.1.20), encoded by WP_085543859.1.
- 2-Oxoglutarate + N-Succinyl-LL-2,6-diaminoheptanedioate <=> L-Glutamate + N-Succinyl-2-L-amino-6-oxoheptanedioate in the cytosol. Succinyldiaminopimelate transaminase (EC 2.6.1.17), encoded by WP_085544006.1.
- H2O + Succinyl-CoA + 2,3,4,5-Tetrahydrodipicolinate => CoA + N-Succinyl-2-L-amino-6-oxoheptanedioate in the cytosol. Tetrahydrodipicolinate succinylase (EC 2.3.1.117), encoded by WP_085543840.1.

Genes: WP_085545118.1, WP_085543657.1, WP_085545117.1, WP_085543859.1, WP_085543861.1, WP_085543654.1, WP_085545119.1, WP_085543585.1, WP_085544070.1, WP_085544276.1, WP_085545420.1, WP_085544006.1, WP_085543840.1, WP_085543586.1, WP_085545015.1